Secondary metabolism > terpenoids > mevalonate pathway > 3-hydroxy-3-methylglutaryl-CoA reductase
Glycine max, MapMan bin assignment (MapMan store resource 533)

Identifier: 9.1.1.3
Parent bin: Secondary metabolism > terpenoids > mevalonate pathway

Genes assigned to this bin (7):
- LOC100811237 (3-hydroxy-3-methylglutaryl coenzyme A reductase 2-B)
- LOC100779932 (3-hydroxy-3-methylglutaryl-coenzyme A reductase 1)
- LOC100815480 (3-hydroxy-3-methylglutaryl-coenzyme A reductase 3)
- LOC100777317 (3-hydroxy-3-methylglutaryl-coenzyme A reductase 1)
- LOC100786956 (3-hydroxy-3-methylglutaryl coenzyme A reductase 1)
- LOC100790033 (3-hydroxy-3-methylglutaryl-coenzyme A reductase)
- LOC100784330 (3-hydroxy-3-methylglutaryl-coenzyme A reductase 1)
